One subsystem of AGORA2 Virgibacillus senegalensis SK 1, a genome-scale metabolic model of Virgibacillus senegalensis SK 1, version 2.01: 18 reactions and 14 genes.

reaction | equation | compartment | EC | gene rule | PMID
alkaline phosphatase (Dihydroneopterin) | 7,8-dihydroneopterin 3-triphosphate(4-) + 3 H2O => Dihydroneopterin + 2 H+ + 3 phosphate | cytosol | 3.1.3.1 | BN1067_RS18660 or BN1067_RS02555 or BN1067_RS08320 | -
dihydroneopterin aldolase | Dihydroneopterin => 2-Amino-4-hydroxy-6-hydroxymethyl-7,8-dihydropteridine + glycolaldehyde | cytosol | 4.1.2.25 | BN1067_RS00080 | -
dihydropteroate synthase | 2-Amino-4-hydroxy-6-hydroxymethyl-7,8-dihydropteridine + 4-Aminobenzoate => Dihydropteroate + H2O | cytosol | 2.5.1.15 | BN1067_RS00085 | -
dihydrofolate synthase | ATP + Dihydropteroate + L-glutamate => ADP + 7,8-Dihydrofolate + H+ + phosphate | cytosol | 6.3.2.12 | BN1067_RS11610 and BN1067_RS11610 | -
dihydrofolate reductase | 7,8-Dihydrofolate + NADP+ <=> Folate + NADPH | cytosol | 1.5.1.3 | BN1067_RS02105 or BN1067_RS14000 | -
Dihydrofolate Reductase | 7,8-Dihydrofolate + H+ + NADPH <=> NADP+ + 5,6,7,8-Tetrahydrofolate | cytosol | 1.5.1.3 | BN1067_RS02105 or BN1067_RS14000 | -
TetrahydrofolateL-glutamate gamma-ligase (ADP-forming) | ATP + L-glutamate + 5,6,7,8-Tetrahydrofolate => ADP + H+ + phosphate + Tetrahydrofolyl-[Glu](2) | cytosol | 6.3.2.17 | BN1067_RS11610 and BN1067_RS11610 | -
2-amino-4-hydroxy-6-hydroxymethyldihydropteridine diphosphokinase | 2-Amino-4-hydroxy-6-hydroxymethyl-7,8-dihydropteridine + ATP => 2-Amino-4-hydroxy-6-hydroxymethyl-7,8-dihydropteridine diphosphate + AMP + H+ | cytosol | 2.7.6.3 | BN1067_RS00075 | -
dihydropteroate synthase | 2-Amino-4-hydroxy-6-hydroxymethyl-7,8-dihydropteridine diphosphate + 4-Aminobenzoate => Dihydropteroate + Diphosphate | cytosol | 2.5.1.15 | BN1067_RS00085 | -
5-Formethyltetrahydrofolate Cyclo-Ligase | 5-formyltetrahydrofolate(2-) + ATP => ADP + 5,10-Methenyltetrahydrofolate + phosphate | cytosol | 6.3.3.2 | BN1067_RS12520 | -
Methenyltetrahydrofolate Cyclohydrolase | H2O + 5,10-Methenyltetrahydrofolate <=> 10-Formyltetrahydrofolate + H+ | cytosol | 3.5.4.9 | BN1067_RS12825 and BN1067_RS12825 | -
Folylpolyglutamate Synthetase (10Fthf) | 10-Formyltetrahydrofolate + ATP + 4 L-glutamate => 10-formyltetrahydrofolate-[Glu](5) + ADP + 3 H2O + H+ + phosphate | cytosol | 6.3.2.17 | BN1067_RS11610 and BN1067_RS11610 | -
formyltetrahydrofolate deformylase | 10-Formyltetrahydrofolate + H2O => Formate + H+ + 5,6,7,8-Tetrahydrofolate | cytosol | 3.5.1.10 | BN1067_RS05555 | -
Methylenetetrahydrofolate Dehydrogenase (NADP) | 5,10-Methylenetetrahydrofolate + NADP+ <=> 5,10-Methenyltetrahydrofolate + NADPH | cytosol | 1.5.1.5 | BN1067_RS12825 and BN1067_RS12825 | -
GTP 7, 8-8, 9-Dihydrolase | GTP + H2O => Formamidopyrimidine nucleoside triphosphate | cytosol | 3.5.4.16 | BN1067_RS18340 or BN1067_RS14465 | -
Formamidopyrimidine Nucleoside Triphosphate 7, 8-8, 9-Dihydrolase | Formamidopyrimidine nucleoside triphosphate + H2O => 2,5-Diaminopyrimidine nucleoside triphosphate + Formate + H+ | cytosol | 3.5.4.16 | BN1067_RS18340 or BN1067_RS14465 | -
GTP 7, 8-8, 9-Dihydrolase | 2,5-Diaminopyrimidine nucleoside triphosphate => 2,5-Diamino-6-(5-triphosphoryl-3,4-trihydroxy-2-oxopentyl)- amino-4-oxopyrimidine | cytosol | 3.5.4.16 | BN1067_RS18340 or BN1067_RS14465 | -
2-Amino-4-Hydroxy-6- (Erythro-1, 2, 3-Trihydroxypropyl) Dihydropteridine Triphosphate 7, 8-8, 9-Dihydrolase | 7,8-dihydroneopterin 3-triphosphate(4-) + H2O => 2,5-Diamino-6-(5-triphosphoryl-3,4-trihydroxy-2-oxopentyl)- amino-4-oxopyrimidine | cytosol | 3.5.4.16 | BN1067_RS18340 or BN1067_RS14465 | -

Subsystem: Folate metabolism